Organism: Madurella mycetomatis. Proteins placed by automatic annotation (unreviewed entries).

Sub-pathway: xanthine from guanine
Step 1 of 1: guanine deaminase (EC 3.5.4.3). Genes: MMYC01_202045 (A0A175WCX8)
  guanine + H2O + H(+) = xanthine + NH4(+) [RHEA:14665]

Pathway: guanine degradation (purine metabolism) in Madurella mycetomatis.
